Pyridoxine 5'-phosphate biosynthesis in Streptomyces resistomycificus

Class: Cofactor biosynthesis. Proteins placed by automatic annotation (unreviewed entries).

Sub-pathway: pyridoxine 5'-phosphate from D-erythrose 4-phosphate
Step 3 of 5: phosphoserine transaminase (EC 2.6.1.52). Genes: serC (ADK37_12850, A0A0L8LF61)
  O-phospho-L-serine + 2-oxoglutarate = 3-phosphooxypyruvate + L-glutamate [RHEA:14329]
  4-(phosphooxy)-L-threonine + 2-oxoglutarate = (R)-3-hydroxy-2-oxo-4-phosphooxybutanoate + L-glutamate [RHEA:16573]
